Pathway: Arginine biosynthesis - Azospirillum doebereinerae
KEGG pathway adj00220
Organism: Azospirillum doebereinerae (Prokaryotes > Bacteria > Alphaproteobacteria > Azospirillum)
Genes are placed on KEGG's reference pathway by orthology. The organism may not use every step.
Class: Metabolism > Amino acid metabolism

Ornithine biosynthesis, glutamate => ornithine (module M00028, complete in this genome)
Step 1: L-Glutamate => N-Acetyl-L-glutamate. Acetyl-CoA + L-Glutamate <=> CoA + N-Acetyl-L-glutamate (R00259, EC 2.3.1.1). Catalysed by glutamate N-acetyltransferase / amino-acid N-acetyltransferase: argJ (ACIU1J_12745).
Step 2: N-Acetyl-L-glutamate => N-Acetyl-L-glutamate 5-phosphate. ATP + N-Acetyl-L-glutamate <=> ADP + N-Acetyl-L-glutamate 5-phosphate (R02649, EC 2.7.2.8). Catalysed by acetylglutamate kinase: argB (ACIU1J_00935).
Step 3: N-Acetyl-L-glutamate 5-phosphate => N-Acetyl-L-glutamate 5-semialdehyde. N-Acetyl-L-glutamate 5-semialdehyde + Orthophosphate + NADP+ <=> N-Acetyl-L-glutamate 5-phosphate + NADPH + H+ (R03443, EC 1.2.1.38). Catalysed by N-acetyl-gamma-glutamyl-phosphate reductase: argC (ACIU1J_27370).
Step 4: N-Acetyl-L-glutamate 5-semialdehyde => N-Acetylornithine. N-Acetylornithine + 2-Oxoglutarate <=> N-Acetyl-L-glutamate 5-semialdehyde + L-Glutamate (R02283, EC 2.6.1.11). Catalysed by acetylornithine/N-succinyldiaminopimelate aminotransferase: ACIU1J_08885.
Step 5: N-Acetylornithine => L-Ornithine. N-Acetylornithine + H2O <=> Acetate + L-Ornithine (R00669, EC 3.5.1.16). Catalysed by acetylornithine deacetylase: ACIU1J_21900. Alternatively: N-Acetylornithine + L-Glutamate <=> L-Ornithine + N-Acetyl-L-glutamate (R02282, EC 2.3.1.35). Catalysed by glutamate N-acetyltransferase / amino-acid N-acetyltransferase: argJ.

Arginine biosynthesis, ornithine => arginine (module M00844, complete in this genome)
Step 1: Carbamoyl phosphate + L-Ornithine => L-Citrulline. Carbamoyl phosphate + L-Ornithine <=> Orthophosphate + L-Citrulline (R01398, EC 2.1.3.3). Catalysed by ornithine carbamoyltransferase: argF (ACIU1J_08880).
Step 2: L-Citrulline + L-Aspartate => N-(L-Arginino)succinate. ATP + L-Citrulline + L-Aspartate <=> AMP + Diphosphate + N-(L-Arginino)succinate (R01954, EC 6.3.4.5). Catalysed by argininosuccinate synthase: ACIU1J_10485.
Step 3: N-(L-Arginino)succinate => L-Arginine + Fumarate. N-(L-Arginino)succinate <=> Fumarate + L-Arginine (R01086, EC 4.3.2.1). Catalysed by argininosuccinate lyase: argH (ACIU1J_15075), argH (ACIU1J_22690), ACIU1J_31125.

Ornithine-ammonia cycle (module M00978, partly present)
Step 1: Ammonia => L-Glutamine. ATP + L-Glutamate + Ammonia <=> ADP + Orthophosphate + L-Glutamine (R00253, EC 6.3.1.2). Catalysed by glutamine synthetase: glnA (ACIU1J_07540).
Step 2: L-Glutamine => Carbamoyl phosphate. 2 ATP + L-Glutamine + HCO3- + H2O <=> 2 ADP + Orthophosphate + L-Glutamate + Carbamoyl phosphate (R00575, EC 6.3.5.5). Catalysed by carbamoyl-phosphate synthase large subunit: carB (ACIU1J_08305); carbamoyl-phosphate synthase small subunit: carA (ACIU1J_01740).
Step 3: Carbamoyl phosphate => L-Citrulline. Reaction R01398 (argF), as in step 1 of module M00844.
Step 4: L-Citrulline => N-(L-Arginino)succinate. Reaction R01954 (ACIU1J_10485), as in step 2 of module M00844.
Step 5: N-(L-Arginino)succinate => L-Arginine. Reaction R01086 (argH, ACIU1J_31125), as in step 3 of module M00844.
Step 6: L-Arginine => CO2 + Ammonia. Reaction R13308. No gene is listed for this step.

Further reactions
- N-Acetyl-L-citrulline => L-Citrulline. N-Acetyl-L-citrulline + H2O <=> Acetate + L-Citrulline (R09107, EC 3.5.1.16). Catalysed by acetylornithine deacetylase: ACIU1J_21900.
- L-Glutamate <=> Ammonia. L-Glutamate + NAD+ + H2O <=> 2-Oxoglutarate + Ammonia + NADH + H+ (R00243, EC 1.4.1.2). Catalysed by glutamate dehydrogenase: ACIU1J_18625.
- L-Glutamine => Ammonia. L-Glutamine + H2O <=> L-Glutamate + Ammonia (R00256, EC 3.5.1.2, 6.3.5.5). Catalysed by carbamoyl-phosphate synthase large subunit: carB; carbamoyl-phosphate synthase small subunit: carA; phosphoribosylformylglycinamidine synthase subunit PurQ / glutaminase: purQ (ACIU1J_00655).
- Urea => Ammonia + HCO3-. Urea + 2 H2O <=> HCO3- + 2 Ammonia (R13420, EC 3.5.1.5). Catalysed by urease subunit alpha: ureC (ACIU1J_07190); urease subunit beta: ACIU1J_07195; urease subunit gamma: ACIU1J_07200.
- 2-Oxoglutarate => L-Glutamate. L-Aspartate + 2-Oxoglutarate <=> Oxaloacetate + L-Glutamate (R00355, EC 2.6.1.1). Catalysed by aspartate aminotransferase: ACIU1J_07700.

Modules complete in this genome
- Ornithine biosynthesis, glutamate => ornithine (M00028)
- Arginine biosynthesis, ornithine => arginine (M00844)
